One subsystem of EMBL GEMs Paraburkholderia sprentiae WSM5005, a genome-scale metabolic model of Paraburkholderia sprentiae WSM5005: 23 reactions and 23 genes.
The model file names no subsystems; reactions are grouped by the subsystem or pathway that their identifiers have in BiGG, VMH, KEGG or MetaCyc, so a group may be only a fragment of its pathway.

1. 4-Coumarate:Coa Ligase (AMP-Forming), EC 6.2.1.12
   ATP + CoA + Trans 4 Hydroxycinnamate => AMP + Diphosphate + P coumaroyl CoA C30H38N7O18P3S1  (cytosol)
   Genes: WP_027195141.1

2. Enoyl CoA hydratasealdolase
   H2O + P coumaroyl CoA C30H38N7O18P3S1 => Acetyl-CoA + 4-Hydroxybenzaldehyde  (cytosol)
   Genes: WP_027195143.1

3. 4 hydroxybenzoate NADPHoxygen oxidoreductase  3 hydroxylating, EC 1.14.13.33
   4-Hydroxybenzoate + H+ + NADPH + O2 => H2O + NADP+ + 3,4-Dihydroxybenzoate  (cytosol)
   Genes: WP_027197882.1

4. Protocatechuate 3 4 dioxygenase, EC 1.13.11.3
   O2 + 3,4-Dihydroxybenzoate => 2 H+ + Cis,cis-Butadiene-1,2,4-tricarboxylate  (cytosol)
   Genes: WP_027195283.1 and WP_027195284.1

5. MUCCY kt, EC 5.5.1.2
   H+ + Cis,cis-Butadiene-1,2,4-tricarboxylate => 4-Carboxymuconolactone  (cytosol)
   Genes: WP_027195784.1

6. 4CMLCL kt, EC 4.1.1.44
   H+ + 4-Carboxymuconolactone => CO2 + 5-Oxo-4,5-dihydrofuran-2-acetate  (cytosol)
   Genes: WP_027195786.1

7. Mucolactone isomerase, EC 5.3.3.4
   Mucolactone <=> 5-Oxo-4,5-dihydrofuran-2-acetate  (cytosol)
   Genes: WP_027198565.1

8. 3-oxoadipate enol-lactone hydrolase, EC 3.1.1.24
   H2O + 5-Oxo-4,5-dihydrofuran-2-acetate => H+ + 3-Oxoadipate  (cytosol)
   Genes: WP_027195785.1

9. 3-oxoadipate CoA-transferase, EC 2.8.3.6
   Succinyl-CoA + 3-Oxoadipate => 3-Oxoadipyl-CoA + Succinate  (cytosol)
   Genes: WP_018423571.1 and WP_027195783.1

10. Benzoate 1,2-dioxygenase, EC 1.14.12.10
   H+ + NADH + O2 + Benzoate => NAD+ + Cis-1,2-Dihydroxycyclohexa-3,5-diene-1-carboxylate  (cytosol)
   Genes: (WP_027194569.1 and WP_027194570.1) or (WP_027194569.1 and WP_027194570.1 and WP_027194571.1)

11. 1,2-dihydrodihydroxybenzoate dehydrogenase, EC 1.3.1.25
   NAD+ + Cis-1,2-Dihydroxycyclohexa-3,5-diene-1-carboxylate => CO2 + NADH + Catechol  (cytosol)
   Genes: WP_027194568.1

12. Catechol 1,2-dioxygenase;, EC 1.13.11.1
   O2 + Catechol => 2 H+ + Cis,cis-Muconate  (cytosol)
   Genes: WP_027198564.1

13. Muconate cycloisomerase, EC 5.5.1.1
   H+ + Cis,cis-Muconate <=> Mucolactone  (cytosol)
   Genes: WP_027193714.1 or WP_027198566.1

14. Feruloyl coenzyme A synthetase  AMP forming, EC 6.2.1.12
   ATP + CoA + 3,4-Dihydroxy-trans-cinnamate => AMP + Diphosphate + Caffeoyl-CoA  (cytosol)
   Genes: WP_027195141.1

15. Enoyl CoA hydratasealdolase
   H2O + Caffeoyl-CoA => Acetyl-CoA + 3,4-dihydroxybenzaldehyde  (cytosol)
   Genes: WP_027195143.1

16. VNDH 3
   H2O + NAD+ + 3,4-dihydroxybenzaldehyde => 2 H+ + NADH + 3,4-Dihydroxybenzoate  (cytosol)
   Genes: WP_027195142.1

17. Coniferyl alcohol dehydrogenase
   NAD+ + Coniferol => H+ + NADH + Coniferyl aldehyde  (cytosol)

18. Coniferyl aldehyde dehydrogenase, EC 1.2.1.68
   H2O + NAD+ + Coniferyl aldehyde => 2 H+ + NADH + Ferulate  (cytosol)
   Genes: WP_027199160.1

19. Feruloyl coenzyme A synthetase  AMP forming, EC 6.2.1.34
   ATP + CoA + Ferulate => AMP + Diphosphate + Feruloyl-CoA  (cytosol)
   Genes: WP_027195141.1

20. Enoyl coa hydratasealdolase, EC 4.1.2.41
   H2O + Feruloyl-CoA => Acetyl-CoA + Vanillin  (cytosol)
   Genes: WP_027195143.1

21. VanillinNAD oxidoreductase, EC 1.2.1.67
   H2O + NAD+ + Vanillin => 2 H+ + NADH + Vanillate  (cytosol)
   Genes: WP_027195142.1

22. Vanillateoxygen oxidoreductase  demethylating, EC 1.14.13.82
   H+ + NADH + O2 + Vanillate => Formaldehyde + H2O + NAD+ + 3,4-Dihydroxybenzoate  (cytosol)
   Genes: WP_027195018.1 and WP_027195019.1

23. Dehydroshikimate dehydratase, EC 4.2.1.118
   3-Dehydroshikimate => H2O + 3,4-Dihydroxybenzoate  (cytosol)
   Genes: WP_027195953.1

Subsystem: Aromatic Compounds Degradation, B Ketoadipate pathway